(R)-pantothenate biosynthesis in Dendronalium phyllosphericum CENA369

Class: Cofactor biosynthesis. Proteins placed by automatic annotation (unreviewed entries).

Sub-pathway: (R)-pantoate from 3-methyl-2-oxobutanoate
Step 1 of 2: 3-methyl-2-oxobutanoate hydroxymethyltransferase (EC 2.1.2.11). Genes: panB (I8752_30695, A0A8J7I6Z2)
  (6R)-5,10-methylene-5,6,7,8-tetrahydrofolate + 3-methyl-2-oxobutanoate + H2O = 2-dehydropantoate + (6S)-5,6,7,8-tetrahydrofolate [RHEA:11824]

Sub-pathway: beta-alanine from L-aspartate
Step 1 of 1: aspartate 1-decarboxylase (EC 4.1.1.11). Genes: panD (I8752_10170, A0A8J7I6R5)
  L-aspartate + H(+) = beta-alanine + CO2 [RHEA:19497]

Sub-pathway: (R)-pantothenate from (R)-pantoate and beta-alanine
Step 1 of 1: pantoate--beta-alanine ligase (AMP-forming) (EC 6.3.2.1); (d)CMP kinase (EC 2.7.4.25). Genes: panC/cmk (I8752_16025, A0A8J7IAN2)
  (R)-pantoate + beta-alanine + ATP = (R)-pantothenate + AMP + diphosphate + H(+) [RHEA:10912]
  dCMP + ATP = dCDP + ADP [RHEA:25094]
  CMP + ATP = CDP + ADP [RHEA:11600]
